Organism: Dioscorea dumetorum
Source: MapMan bin assignment (PLAZA 5.0)

Genes assigned to this bin (1):
- DDU274G0574

MapMan bin: RNA biosynthesis > RNA polymerase III-dependent transcription > transcription factor (TFIIIa)
Identifier: 15.4.2
Parent bin: RNA biosynthesis > RNA polymerase III-dependent transcription
